L-arabinose degradation via L-ribulose in Mobiluncus mulieris ATCC 35239

Class: Carbohydrate degradation. Proteins placed by automatic annotation (unreviewed entries).

Sub-pathway: D-xylulose 5-phosphate from L-arabinose (bacterial route)
Step 2 of 3: ribulokinase (EC 2.7.1.16). Genes: araB (HMPREF0580_0887, E0QPW0)
  L-ribulose + ATP = L-ribulose 5-phosphate + ADP + H(+) [RHEA:22072]
